Isopentenyl diphosphate biosynthesis via DXP pathway in Gimesia aquarii

Class: Isoprenoid biosynthesis. Proteins placed by automatic annotation (unreviewed entries).

Sub-pathway: isopentenyl diphosphate from 1-deoxy-D-xylulose 5-phosphate
Step 1 of 6: 1-deoxy-D-xylulose-5-phosphate reductoisomerase (EC 1.1.1.267). Genes: dxr (V202x_14810, A0A517WSB3)
  2-C-methyl-D-erythritol 4-phosphate + NADP(+) = 1-deoxy-D-xylulose 5-phosphate + NADPH + H(+) [RHEA:13717]
Step 2 of 6: 2-C-methyl-D-erythritol 4-phosphate cytidylyltransferase (EC 2.7.7.60). Genes: ispD (V202x_04020, A0A517WP71)
  2-C-methyl-D-erythritol 4-phosphate + CTP + H(+) = 4-CDP-2-C-methyl-D-erythritol + diphosphate [RHEA:13429]
Step 3 of 6: 4-(cytidine 5'-diphospho)-2-C-methyl-D-erythritol kinase (EC 2.7.1.148). Genes: ispE (V202x_13160, A0A517WRR5)
  4-CDP-2-C-methyl-D-erythritol + ATP = 4-CDP-2-C-methyl-D-erythritol 2-phosphate + ADP + H(+) [RHEA:18437]
Step 4 of 6: 2-C-methyl-D-erythritol 2,4-cyclodiphosphate synthase (EC 4.6.1.12). Genes: ispF (V202x_21610, A0A517WU43)
  4-CDP-2-C-methyl-D-erythritol 2-phosphate = 2-C-methyl-D-erythritol 2,4-cyclic diphosphate + CMP [RHEA:23864]
Step 5 of 6: (E)-4-hydroxy-3-methylbut-2-enyl-diphosphate synthase (flavodoxin) (EC 1.17.7.3). Genes: ispG (V202x_16490, A0A517WSP3)
  (2E)-4-hydroxy-3-methylbut-2-enyl diphosphate + oxidized [flavodoxin] + H2O + 2 H(+) = 2-C-methyl-D-erythritol 2,4-cyclic diphosphate + reduced [flavodoxin] [RHEA:43604]
Step 6 of 6: 4-hydroxy-3-methylbut-2-enyl diphosphate reductase (EC 1.17.7.4). Genes: ispH (V202x_11950, A0A517WRE3)
  isopentenyl diphosphate + 2 oxidized [2Fe-2S]-[ferredoxin] + H2O = (2E)-4-hydroxy-3-methylbut-2-enyl diphosphate + 2 reduced [2Fe-2S]-[ferredoxin] + 2 H(+) [RHEA:24488]
  dimethylallyl diphosphate + 2 oxidized [2Fe-2S]-[ferredoxin] + H2O = (2E)-4-hydroxy-3-methylbut-2-enyl diphosphate + 2 reduced [2Fe-2S]-[ferredoxin] + 2 H(+) [RHEA:24825]
